Nucleotide Salvage Pathway in Kitasatospora azatica KCTC 9699
Subsystem of EMBL GEMs Kitasatospora azatica KCTC 9699, a genome-scale metabolic model of Kitasatospora azatica KCTC 9699. It holds 102 reactions and 73 genes.
The model file names no subsystems; reactions are grouped by the subsystem or pathway that their identifiers have in BiGG, VMH, KEGG or MetaCyc, so a group may be only a fragment of its pathway.

1. 2',3'-cyclic-nucleotide phosphodiesterase (UMP) (periplasm) (23PDE2pp), EC 3.1.4.16
   2',3'-Cyclic UMP + H2O => 3'-UMP + H+  (periplasm)
   Genes: WP_035850345.1

2. 3'-nucleotidase (UMP) (periplasm) (3NTD2pp), EC 3.1.3.6
   3'-UMP + H2O => Phosphate + Uridine  (periplasm)
   Genes: WP_035850345.1

3. 2',3'-cyclic-nucleotide phosphodiesterase (CMP) (periplasm) (23PDE4pp), EC 3.1.4.16
   2',3'-Cyclic CMP + H2O => 3'-cmp + H+  (periplasm)
   Genes: WP_035850345.1

4. 3'-nucleotidase (CMP) (periplasm) (3NTD4pp), EC 3.1.3.6
   3'-cmp + H2O => Cytidine + Phosphate  (periplasm)
   Genes: WP_035850345.1

5. 2',3'-cyclic-nucleotide phosphodiesterase (AMP) (periplasm) (23PDE7pp), EC 3.1.4.16
   2',3'-Cyclic AMP + H2O => 3'-AMP + H+  (periplasm)
   Genes: WP_035850345.1

6. 3'-nucleotidase (AMP) (periplasm) (3NTD7pp), EC 3.1.3.6
   3'-AMP + H2O => Adenosine + Phosphate  (periplasm)
   Genes: WP_035850345.1

7. 2',3'-cyclic-nucleotide phosphodiesterase (GMP) (periplasm) (23PDE9pp), EC 3.1.4.16
   2',3'-Cyclic GMP + H2O => 3'-GMP + H+  (periplasm)
   Genes: WP_035850345.1

8. 3'-nucleotidase (GMP) (periplasm) (3NTD9pp), EC 3.1.3.6
   3'-GMP + H2O => Guanosine + Phosphate  (periplasm)
   Genes: WP_035850345.1

9. Adenylate kinase (ADK1), EC 2.7.4.3
   AMP + ATP <=> 2 ADP  (cytosol)
   Genes: WP_035848189.1

10. Adentylate kinase (GTP) (ADK3), EC 2.7.4.4
   AMP + GTP <=> ADP + GDP  (cytosol)
   Genes: WP_035848189.1

11. Adenylate cyclase (ADNCYC), EC 4.6.1.1
   ATP => CAMP + Diphosphate  (cytosol)
   Genes: WP_035844813.1 or WP_035849537.1 or WP_083976561.1 or WP_083977039.1

12. 3',5'-cyclic-nucleotide phosphodiesterase (PDE1), EC 3.1.4.53
   CAMP + H2O => AMP + H+  (cytosol)
   Genes: WP_035847549.1

13. Ap4A synthetase (AP4AS), EC 2.7.7
   2 ATP + H+ => P1,P4-Bis(5'-adenosyl) tetraphosphate + Diphosphate  (cytosol)
   Genes: WP_083976971.1

14. Ap4A hydrolase (AP4AH), EC 3.6.1.41
   P1,P4-Bis(5'-adenosyl) tetraphosphate + H2O => 2 ADP + 2 H+  (cytosol)
   Genes: WP_035840450.1 or WP_083976828.1

15. ATP amine hydrolysis (spontaneous) (ATPHs), EC 3.5.4.18
   ATP + H+ + H2O => ITP + Ammonium  (cytosol)
   Genes: none (spontaneous)

16. Adentylate kinase (ITP) (ADK4)
   AMP + ITP <=> ADP + IDP  (cytosol)
   Genes: WP_035848189.1

17. Nucleoside-triphosphatase (ITP) (NTP10), EC 3.6.1.5
   H2O + ITP => H+ + IDP + Phosphate  (cytosol)
   Genes: WP_035845604.1 or WP_051970602.1

18. Nucleoside triphosphate pyrophosphorylase (itp) (NTPP9), EC 3.6.1.8
   H2O + ITP => H+ + IMP + Diphosphate  (cytosol)
   Genes: WP_035848910.1

19. 5'-nucleotidase (IMP) (NTD11), EC 3.1.3.5
   H2O + IMP => Inosine + Phosphate  (cytosol)
   Genes: WP_035844423.1

20. Purine-nucleoside phosphorylase (Inosine) (PUNP5), EC 2.4.2.15
   Inosine + Phosphate <=> Hypoxanthine + Alpha-D-Ribose 1-phosphate  (cytosol)
   Genes: WP_035848415.1

21. Hypoxanthine dehydrogenase (HXAND), EC 1.17.1.4
   H2O + Hypoxanthine + NAD+ => H+ + NADH + Xanthine  (cytosol)
   Genes: WP_035841059.1 or WP_051969373.1 or (WP_035844682.1 and WP_035844684.1) or (WP_035841053.1 and WP_035841056.1 and WP_035844706.1)

22. Purine-nucleoside phosphorylase (Xanthosine) (PUNP7), EC 2.4.2.1
   Phosphate + Xanthosine <=> Alpha-D-Ribose 1-phosphate + Xanthine  (cytosol)
   Genes: WP_035848415.1

23. Purine-nucleoside phosphorylase (Adenosine) (PUNP1), EC 2.4.2.1
   Adenosine + Phosphate <=> Adenine + Alpha-D-Ribose 1-phosphate  (cytosol)
   Genes: WP_035842121.1 or WP_035848415.1

24. Adenine phosphoribosyltransferase (ADPT), EC 2.4.2.8
   Adenine + 5-Phospho-alpha-D-ribose 1-diphosphate => AMP + Diphosphate  (cytosol)
   Genes: WP_035840867.1

25. Purine-nucleoside phosphorylase (Deoxyadenosine) (PUNP2), EC 2.4.2.1
   Deoxyadenosine + Phosphate <=> 2-Deoxy-D-ribose 1-phosphate + Adenine  (cytosol)
   Genes: WP_035848415.1

26. Purine-nucleoside phosphorylase (Deoxyguanosine) (PUNP4), EC 2.4.2.4
   Deoxyguanosine + Phosphate <=> 2-Deoxy-D-ribose 1-phosphate + Guanine  (cytosol)
   Genes: WP_035848415.1

27. Purine-nucleoside phosphorylase (Deoxyinosine) (PUNP6), EC 2.4.2.4
   Deoxyinosine + Phosphate <=> 2-Deoxy-D-ribose 1-phosphate + Hypoxanthine  (cytosol)
   Genes: WP_035848415.1

28. Thymidine phosphorylase (TMDPP), EC 2.4.2.4
   Phosphate + Thymidine <=> 2-Deoxy-D-ribose 1-phosphate + Thymine  (cytosol)
   Genes: WP_035848349.1

29. Hypoxanthine phosphoribosyltransferase (Hypoxanthine) (HXPRT), EC 2.4.2.8
   Hypoxanthine + 5-Phospho-alpha-D-ribose 1-diphosphate => IMP + Diphosphate  (cytosol)
   Genes: WP_035846402.1

30. Guanine deaminase (GUAD), EC 3.5.4.3
   Guanine + H+ + H2O => Ammonium + Xanthine  (cytosol)
   Genes: WP_035839392.1

31. Xanthine dehydrogenase (XAND), EC 1.17.1.4
   H2O + NAD+ + Xanthine => H+ + NADH + Urate  (cytosol)
   Genes: WP_035841059.1 or WP_051969373.1 or WP_083977388.1 or (WP_035844682.1 and WP_035844684.1) or (WP_035841053.1 and WP_035841056.1 and WP_035844706.1)

32. Guanine phosphoribosyltransferase (GUAPRT), EC 2.4.2.8
   Guanine + 5-Phospho-alpha-D-ribose 1-diphosphate => GMP + Diphosphate  (cytosol)
   Genes: WP_035840867.1

33. Guanylate kinase (GMP:ATP) (GK1), EC 2.7.4.8
   ATP + GMP <=> ADP + GDP  (cytosol)
   Genes: WP_035840780.1 or WP_035850706.1

34. 5'-nucleotidase (GMP) (NTD9), EC 3.1.3.5
   GMP + H2O => Guanosine + Phosphate  (cytosol)
   Genes: WP_035844423.1 or WP_035850345.1

35. Purine-nucleoside phosphorylase (Guanosine) (PUNP3), EC 2.4.2.15
   Guanosine + Phosphate <=> Guanine + Alpha-D-Ribose 1-phosphate  (cytosol)
   Genes: WP_035848415.1

36. Cytosine deaminase (CSND), EC 3.5.4.1
   Cytosine + H+ + H2O => Ammonium + Uracil  (cytosol)
   Genes: WP_035840083.1 or WP_051970145.1 or WP_051970227.1

37. Uracil phosphoribosyltransferase (UPPRT), EC 2.4.2.9
   5-Phospho-alpha-D-ribose 1-diphosphate + Uracil => Diphosphate + UMP  (cytosol)
   Genes: WP_035840799.1 or WP_035847466.1

38. 5'-nucleotidase (UMP) (NTD2), EC 3.1.3.5
   H2O + UMP => Phosphate + Uridine  (cytosol)
   Genes: WP_035844423.1 or WP_035850345.1 or WP_051970289.1

39. Uridine kinase  ATPUridine (URIK1), EC 2.7.1.48
   ATP + Uridine => ADP + H+ + UMP  (cytosol)
   Genes: WP_035843420.1 or WP_083977081.1

40. UMP kinase (UMPK), EC 2.7.4.4
   ATP + UMP <=> ADP + UDP  (cytosol)
   Genes: WP_035841637.1 or WP_035846068.1

41. Uridine kinase (GTP:Uridine) (URIK2), EC 2.7.1.48
   GTP + Uridine => GDP + H+ + UMP  (cytosol)
   Genes: WP_035843420.1 or WP_083977081.1

42. Cytidylate kinase (CMP) (CYTK1), EC 2.7.4.25
   ATP + CMP <=> ADP + CDP  (cytosol)
   Genes: WP_035841637.1

43. Nucleoside-diphosphate kinase (ATP:CDP) (NDPK3), EC 2.7.4.6
   ATP + CDP <=> ADP + CTP  (cytosol)
   Genes: WP_035849201.1

44. Nucleoside-triphosphatase (CTP) (NTP5), EC 3.6.1.5
   CTP + H2O => CDP + H+ + Phosphate  (cytosol)
   Genes: WP_035845604.1 or WP_051970602.1

45. Ribonucleoside-diphosphate reductase (CDP) (RNDR3), EC 1.17.4.1
   CDP + Reduced thioredoxin => DCDP + H2O + Oxidized thioredoxin  (cytosol)
   Genes: WP_035846137.1 or WP_035847225.1 or (WP_035845622.1 and WP_051971094.1)

46. Cytidylate kinase (dCMP) (CYTK2), EC 2.7.4.25
   ATP + DCMP <=> ADP + DCDP  (cytosol)
   Genes: WP_035841637.1

47. Nucleoside-diphosphate kinase (ATP:dCDP) (NDPK7), EC 2.7.4.6
   ATP + DCDP <=> ADP + DCTP  (cytosol)
   Genes: WP_035849201.1

48. DCTP deaminase (DCTPD), EC 3.5.4.13
   DCTP + H+ + H2O => DUTP + Ammonium  (cytosol)
   Genes: WP_035847353.1

49. DUTP diphosphatase (DUTPDP), EC 3.6.1.23
   DUTP + H2O => DUMP + H+ + Diphosphate  (cytosol)
   Genes: WP_035843552.1 or WP_035846230.1 or WP_035847152.1

50. 5'-nucleotidase (dUMP) (NTD1), EC 3.1.3.89
   DUMP + H2O => Deoxyuridine + Phosphate  (cytosol)
   Genes: WP_035844423.1 or WP_035850345.1 or WP_051970289.1

51. Deoxyuridine kinase (ATP:Deoxyuridine) (DURIK1), EC 2.7.1.21
   ATP + Deoxyuridine => ADP + DUMP + H+  (cytosol)
   Genes: WP_035846199.1

52. Thymidylate synthase (TMDS), EC 2.1.1.45
   DUMP + 5,10-Methylenetetrahydrofolate => 7,8-Dihydrofolate + DTMP  (cytosol)
   Genes: WP_035845266.1

53. DTMP kinase (DTMPK), EC 2.7.4.9
   ATP + DTMP <=> ADP + DTDP  (cytosol)
   Genes: WP_035847623.1

54. Nucleoside-diphosphate kinase (ATP:dTDP) (NDPK4), EC 2.7.4.6
   ATP + DTDP <=> ADP + DTTP  (cytosol)
   Genes: WP_035849201.1

55. Nucleoside triphosphate pyrophosphorylase (dttp) (NTPP7), EC 3.6.1.19
   DTTP + H2O => DTMP + H+ + Diphosphate  (cytosol)
   Genes: WP_035843552.1 or WP_035846794.1 or WP_035847152.1

56. 5'-nucleotidase (dTMP) (NTD5), EC 3.1.3.89
   DTMP + H2O => Phosphate + Thymidine  (cytosol)
   Genes: WP_035844423.1 or WP_035850345.1 or WP_051970289.1

57. Thymidine kinase (ATP:thymidine) (TMDK1), EC 2.7.1.21
   ATP + Thymidine => ADP + DTMP + H+  (cytosol)
   Genes: WP_035846199.1

58. Nucleoside-diphosphate kinase (ATP:dUDP) (NDPK6), EC 2.7.4.6
   ATP + DUDP <=> ADP + DUTP  (cytosol)
   Genes: WP_035849201.1

59. Nucleoside triphosphate pyrophosphorylase (dctp) (NTPP3), EC 3.6.1.65
   DCTP + H2O => DCMP + H+ + Diphosphate  (cytosol)
   Genes: WP_035840223.1 or WP_035843552.1 or WP_035846794.1 or WP_035846972.1 or WP_035847152.1 or WP_083977519.1

60. 5'-nucleotidase (dCMP) (NTD3), EC 3.1.3.89
   DCMP + H2O => Deoxycytidine + Phosphate  (cytosol)
   Genes: WP_035844423.1 or WP_035850345.1

61. Deoxycytidine deaminase (DCYTD), EC 3.5.4.5
   Deoxycytidine + H+ + H2O => Deoxyuridine + Ammonium  (cytosol)

62. Nucleoside triphosphate pyrophosphorylase (ctp) (NTPP4), EC 3.6.1.8
   CTP + H2O => CMP + H+ + Diphosphate  (cytosol)
   Genes: WP_035840223.1 or WP_035846794.1 or WP_035846972.1 or WP_083977519.1

63. Ribonucleoside-triphosphate reductase (CTP) (flavodoxin) (RNTR3c)
   CTP + Flavodoxin (reduced) - obsolete => DCTP + H2O + Flavodoxin (oxidized) - obsolete  (cytosol)

64. Diguanylate cyclase (DGUNC)
   2 GTP => 2 Diphosphate + Cyclic diguanosine monophosphate  (cytosol)
   Genes: WP_035846412.1 or WP_035847566.1 or WP_035847717.1 or WP_035848266.1 or WP_051969886.1 or WP_051969976.1 or WP_051970255.1 or WP_083976335.1

65. GTP diphosphohydrolase (GTPH1), EC 3.6.1.5
   GTP + 2 H2O => GMP + 2 H+ + 2 Phosphate  (cytosol)
   Genes: WP_083976018.1

66. GTP amine hydrolysis (spontaneous) (GTPHs)
   GTP + H+ + H2O => Ammonium + XTP  (cytosol)
   Genes: none (spontaneous)

67. Nucleoside triphosphate pyrophosphorylase (xtp) (NTPP11), EC 3.6.1.66
   H2O + XTP => H+ + Diphosphate + Xanthosine 5'-phosphate  (cytosol)
   Genes: WP_035848910.1

68. 5'-nucleotidase (XMP) (NTD10), EC 3.1.3.5
   H2O + Xanthosine 5'-phosphate => Phosphate + Xanthosine  (cytosol)
   Genes: WP_035844423.1 or WP_035850345.1

69. Guanylate cyclase (GUACYC), EC 4.6.1.2
   GTP => 3',5'-Cyclic GMP + Diphosphate  (cytosol)
   Genes: WP_083976561.1

70. 3',5'-cyclic-nucleotide phosphodiesterase (PDE4), EC 3.1.4.35
   3',5'-Cyclic GMP + H2O => GMP + H+  (cytosol)
   Genes: WP_035847549.1

71. Linear diguanylate phosphodiesterase (LDGUNPD)
   H2O + 5-Phosphoguanylyl(3->5)guanosine => 2 GMP + H+  (cytosol)

72. Nucleoside-diphosphate kinase (ATP:GDP) (NDPK1), EC 2.7.4.6
   ATP + GDP <=> ADP + GTP  (cytosol)
   Genes: WP_035849201.1

73. Nucleoside-diphosphate kinase (ATP:UDP) (NDPK2), EC 2.7.4.6
   ATP + UDP <=> ADP + UTP  (cytosol)
   Genes: WP_035849201.1

74. Nucleoside triphosphate pyrophosphorylase (utp) (NTPP8), EC 3.6.1.8
   H2O + UTP => H+ + Diphosphate + UMP  (cytosol)
   Genes: WP_035846794.1

75. Nicotinate-nucleotide adenylyltransferase (NNATr), EC 2.7.7.18
   ATP + H+ + Nicotinate D-ribonucleotide <=> Deamino-NAD+ + Diphosphate  (cytosol)
   Genes: WP_051970306.1

76. 5'-nucleotidase (CMP) (NTD4), EC 3.1.3.91
   CMP + H2O => Cytidine + Phosphate  (cytosol)
   Genes: WP_035844423.1 or WP_035850345.1

77. Cytidine deaminase (CYTD), EC 3.5.4.5
   Cytidine + H+ + H2O => Ammonium + Uridine  (cytosol)
   Genes: WP_083977025.1

78. ATP:cytidine 5'-phosphotransferase (CYTDK1), EC 2.7.1.48
   ATP + Cytidine => ADP + CMP + H+  (cytosol)
   Genes: WP_083977081.1

79. Cytidine kinase (GTP) (CYTDK2), EC 2.7.1.48
   Cytidine + GTP => CMP + GDP + H+  (cytosol)
   Genes: WP_035843420.1 or WP_083977081.1

80. 5'-nucleotidase (AMP) (NTD7), EC 3.1.3.5
   AMP + H2O => Adenosine + Phosphate  (cytosol)
   Genes: WP_035844423.1 or WP_035850345.1

81. Adenosine deaminase (ADA), EC 3.5.4.4
   Adenosine + H+ + H2O => Inosine + Ammonium  (cytosol)
   Genes: WP_035848102.1 or WP_035848935.1 or WP_051970251.1

82. Adenosine kinase (ADNK1), EC 2.7.1.74
   Adenosine + ATP => ADP + AMP + H+  (cytosol)
   Genes: WP_035848189.1 or WP_035850114.1

83. Nucleoside-triphosphatase (GTP) (NTP3), EC 3.6.5.6
   GTP + H2O => GDP + H+ + Phosphate  (cytosol)
   Genes: WP_035845604.1 or WP_051970602.1

84. Nucleoside triphosphate pyrophosphorylase (gtp) (NTPP2), EC 3.6.1.8
   GTP + H2O => GMP + H+ + Diphosphate  (cytosol)
   Genes: WP_035846794.1

85. Nucleoside triphosphate pyrophosphorylase (atp) (NTPP6), EC 3.6.1.8
   ATP + H2O => AMP + H+ + Diphosphate  (cytosol)
   Genes: WP_035846794.1

86. Nucleoside triphosphate tripolyhydrolase (NTPTP2)
   GTP + H2O => Guanosine + Inorganic triphosphate  (cytosol)
   Genes: WP_051970362.1

87. Ribonucleoside-diphosphate reductase (ADP) (RNDR1), EC 1.17.4.1
   ADP + Reduced thioredoxin => DADP + H2O + Oxidized thioredoxin  (cytosol)
   Genes: WP_035846137.1 or WP_035847225.1 or (WP_035845622.1 and WP_051971094.1)

88. Deoxyadenylate kinase (DADK), EC 2.7.4.3
   ATP + DAMP <=> ADP + DADP  (cytosol)
   Genes: WP_035848189.1 or WP_035853446.1

89. Nucleoside-diphosphate kinase (ATP:dADP) (NDPK8), EC 2.7.4.6
   ATP + DADP <=> ADP + DATP  (cytosol)
   Genes: WP_035849201.1

90. DATP amine hydrolysis (spontaneous) (DATPHs)
   DATP + H+ + H2O => DITP + Ammonium  (cytosol)
   Genes: none (spontaneous)

91. Nucleoside triphosphate pyrophosphorylase (ditp) (NTPP10), EC 3.6.1.66
   DITP + H2O => DIMP + H+ + Diphosphate  (cytosol)
   Genes: WP_035848910.1

92. 5'-nucleotidase (dIMP) (NTD12)
   DIMP + H2O => Deoxyinosine + Phosphate  (cytosol)
   Genes: WP_035844423.1

93. Nucleoside triphosphate pyrophosphorylase (datp) (NTPP5), EC 3.6.1.19
   DATP + H2O => DAMP + H+ + Diphosphate  (cytosol)
   Genes: WP_035846794.1

94. 5'-nucleotidase (dAMP) (NTD6), EC 3.1.3.89
   DAMP + H2O => Deoxyadenosine + Phosphate  (cytosol)
   Genes: WP_035844423.1 or WP_035850345.1

95. Deoxyadenosine deaminase (DADA), EC 3.5.4.4
   Deoxyadenosine + H+ + H2O => Deoxyinosine + Ammonium  (cytosol)
   Genes: WP_035848102.1 or WP_035848935.1

96. Ribonucleoside-diphosphate reductase (GDP) (RNDR2), EC 1.17.4.1
   GDP + Reduced thioredoxin => DGDP + H2O + Oxidized thioredoxin  (cytosol)
   Genes: WP_035846137.1 or WP_035847225.1 or (WP_035845622.1 and WP_051971094.1)

97. Deoxyguanylate kinase (dGMP:ATP) (DGK1), EC 2.7.4.8
   ATP + DGMP <=> ADP + DGDP  (cytosol)
   Genes: WP_035840780.1 or WP_035850706.1

98. Nucleoside-diphosphate kinase (ATP:dGDP) (NDPK5), EC 2.7.4.6
   ATP + DGDP <=> ADP + DGTP  (cytosol)
   Genes: WP_035849201.1

99. Nucleoside triphosphate pyrophosphorylase (dgtp) (NTPP1), EC 3.6.1.19
   DGTP + H2O => DGMP + H+ + Diphosphate  (cytosol)
   Genes: WP_035846794.1

100. 5'-nucleotidase (dGMP) (NTD8), EC 3.1.3.89
   DGMP + H2O => Deoxyguanosine + Phosphate  (cytosol)
   Genes: WP_035844423.1 or WP_035850345.1

101. Nucleoside triphosphate tripolyhydrolase (NTPTP1), EC 3.1.5.1
   DGTP + H2O => Deoxyguanosine + Inorganic triphosphate  (cytosol)
   Genes: WP_051970362.1

102. Ribonucleoside-diphosphate reductase (UDP) (RNDR4), EC 1.17.4.1
   Reduced thioredoxin + UDP => DUDP + H2O + Oxidized thioredoxin  (cytosol)
   Genes: WP_035846137.1 or WP_035847225.1 or (WP_035845622.1 and WP_051971094.1)

Genes: WP_035850345.1, WP_035848102.1, WP_035848935.1, WP_051970251.1, WP_035848189.1, WP_035844813.1, WP_035849537.1, WP_083976561.1, WP_083977039.1, WP_035850114.1, WP_035840867.1, WP_035840450.1, WP_083976828.1, WP_083976971.1, WP_035840083.1, WP_051970145.1, WP_051970227.1, WP_083977025.1, WP_083977081.1, WP_035843420.1, WP_035841637.1, WP_035853446.1, WP_035847353.1, WP_035840780.1, WP_035850706.1, WP_035846412.1, WP_035847566.1, WP_035847717.1, WP_035848266.1, WP_051969886.1, WP_051969976.1, WP_051970255.1, WP_083976335.1, WP_035847623.1, WP_035846199.1, WP_035843552.1, WP_035846230.1, WP_035847152.1, WP_083976018.1, WP_035839392.1, WP_035841059.1, WP_051969373.1, WP_035844682.1, WP_035844684.1, WP_035841053.1, WP_035841056.1, WP_035844706.1, WP_035846402.1, WP_035849201.1, WP_051970306.1, WP_035844423.1, WP_051970289.1, WP_035845604.1, WP_051970602.1, WP_035846794.1, WP_035848910.1, WP_035840223.1, WP_035846972.1, WP_083977519.1, WP_051970362.1, WP_035847549.1, WP_035842121.1, WP_035848415.1, WP_035846137.1, WP_035847225.1, WP_035845622.1, WP_051971094.1, WP_035848349.1, WP_035845266.1, WP_035846068.1, WP_035840799.1, WP_035847466.1, WP_083977388.1